Pathway: RNA polymerase - Atrimonas thermophila
KEGG pathway atho03020
Organism: Atrimonas thermophila (Prokaryotes > Bacteria > Atribacterota > Atrimonas)
Derived from the reference map by orthology, which does not show that the pathway is active here.
Class: Genetic Information Processing > Transcription

[Genes]
- rpoB (M15_15710): (GenBank) DNA-directed RNA polymerase subunit beta [K03043; EC 2.7.7.6]
- rpoC (M15_15700): (GenBank) DNA-directed RNA polymerase subunit beta' [K03046; EC 2.7.7.6]
- M15_15360: DNA-directed RNA polymerase subunit alpha [K03040; EC 2.7.7.6]
- rpoZ (M15_08660): (GenBank) DNA-directed RNA polymerase subunit omega [K03060; EC 2.7.7.6]
